# Phototransduction - fly - Talpa occidentalis (Iberian mole)
KEGG pathway tod04745
Organism: Talpa occidentalis (Iberian mole) (Eukaryotes > Animals > Mammals > Eulipotyphla)
Genes are placed on KEGG's reference pathway by orthology. The organism may not use every step.
Class: Organismal Systems > Sensory system

Phototransduction is the process that converts the signal of light (photons) into a change of membrane potential in photoreceptor cells. Drosophila visual signaling is initiated with the activation of rhodopsin by light. Rhodopsin is composed of a protein, opsin, covalently linked to a chromophore, 3-hydroxy-11-cis-retinal. Upon absorption of a light photon the chromophore is isomerized from the 11-cis to the all-trans configuration which induces a structural change that activates the opsin. This photoconversion activates heterotrimeric Gq protein via GTP-GDP exchange, releasing the G(alpha)q subunit. G(alpha)q activates PLC, generating InsP3 and DAG from PIP2. DAG may further release polyunsaturated fatty acids (PUFAs) via action of DAG lipase. This reaction leads to the opening of cation-selective channels (trp and trpl genes) and causes the depolarization of the photoreceptor cells. The transduction proteins rhodopsin, G(alpha)q, PLC, PKC, TRP, and TRPL are coordinated by a polymer of INAD scaffold proteins.

Interactions and regulation (reference wiring, genes placed by orthology):
- Key: -> activation, -| inhibition, => induced expression, =| repressed expression, --- binding, -+- dissociation, ..> indirect effect, -/- lost interaction, ... state change.
- CALML4 group (CALML4, CALM1, CALML5, CALM3, CALM2, 119244652 [CALM], 119256891 [CALM]) --- MYO3A
- MYO3A --- ACTG1/ACTB
- 119232758 [GNAQ] -> PLCB4 group (PLCB4, PLCB1, PLCB2, PLCB3)
- PLCB4 group -> Diacylglycerol; D-myo-Inositol 1,4,5-trisphosphate
- Diacylglycerol -> PRKCA
- PRKCA -> TRPC4 (phosphorylation)
- D-myo-Inositol 1,4,5-trisphosphate -> ITPR1
- Arachidonate -> TRPC4
- Calcium cation -> PRKCA
- Calcium cation --- CALML4 group
- Calcium cation ..> TRPC4

Genes:
- GRK3 (119244788): beta-adrenergic receptor kinase 2 isoform X2 [K00910; EC 2.7.11.15]
- GRK2 (119249919): beta-adrenergic receptor kinase 1 isoform X1 [K00910; EC 2.7.11.15]
- CALML4 (119238785): calmodulin-like protein 4 [K02183]
- CALM1 (119239286): calmodulin-1 [K02183]
- 119244652: calmodulin [K02183]
- CALML5 (119245264): calmodulin-like protein 5 [K02183]
- CALM3 (119249470): calmodulin-3 isoform X1 [K02183]
- 119256891: calmodulin [K02183]
- CALM2 (119259328): calmodulin-2 [K02183]
- PRKCA (119231758): protein kinase C alpha type [K02677; EC 2.7.11.13]
- CAMK2B (119231251): calcium/calmodulin-dependent protein kinase type II subunit beta isoform X1 [K04515; EC 2.7.11.17]
- CAMK2G (119234396): calcium/calmodulin-dependent protein kinase type II subunit gamma isoform X4 [K04515; EC 2.7.11.17]
- CAMK2A (119243267): calcium/calmodulin-dependent protein kinase type II subunit alpha isoform X1 [K04515; EC 2.7.11.17]
- CAMK2D (119243611): calcium/calmodulin-dependent protein kinase type II subunit delta isoform X1 [K04515; EC 2.7.11.17]
- 119232758: guanine nucleotide-binding protein G(q) subunit alpha [K04634]
- ITPR1 (119255045): inositol 1,4,5-trisphosphate receptor type 1 [K04958]
- TRPC4 (119258852): short transient receptor potential channel 4 isoform X1 [K04967]
- ACTG1 (119230923): actin, cytoplasmic 2 [K05692]
- ACTB (119241647): actin, cytoplasmic 1 [K05692]
- PLCB4 (119232648): 1-phosphatidylinositol 4,5-bisphosphate phosphodiesterase beta-4 [K05858; EC 3.1.4.11]
- PLCB1 (119232657): 1-phosphatidylinositol 4,5-bisphosphate phosphodiesterase beta-1 isoform X6 [K05858; EC 3.1.4.11]
- PLCB2 (119238483): 1-phosphatidylinositol 4,5-bisphosphate phosphodiesterase beta-2 [K05858; EC 3.1.4.11]
- PLCB3 (119250024): 1-phosphatidylinositol 4,5-bisphosphate phosphodiesterase beta-3 [K05858; EC 3.1.4.11]
- MYO3A (119244766): myosin-IIIa isoform X2 [K08834; EC 2.7.11.1]
- DAGLB (119241660): diacylglycerol lipase-beta isoform X1 [K13806; EC 3.1.1.116]
- DAGLA (119250040): diacylglycerol lipase-alpha [K13806; EC 3.1.1.116]
- PPEF1 (119246297): serine/threonine-protein phosphatase with EF-hands 1 isoform X1 [K13807; EC 3.1.3.16]
- PPEF2 (119260336): LOW QUALITY PROTEIN: serine/threonine-protein phosphatase with EF-hands 2 [K13807; EC 3.1.3.16]
